Organism: Arachis ipaensis

Inferred computationally, by protein orthology, from the curated rice pathway; names of forms and residue numbers follow that pathway's proteins.

Steps:

Reaction 1: Cellulose synthase (UDP-forming)
Reaction: UDP-Glc [cytosol] + (1,4-beta-D-glucan) [plant-type cell wall] => UDP [cytosol] + (1,4-beta-D-glucan) [plant-type cell wall]
Enzyme or catalyst: cellulose synthase [plasma membrane], cellulose synthase (UDP-forming) activity (EC 2.4.1.12)
Where:
  UDP-Glc = UDP-alpha-D-glucose(2-)
  cellulose synthase = any of Araip.E6Q2M, Homologues of CSLD3 - cellulose synthase-like protein D3 (LOC_OS08G25710.1), Araip.5Y8KI, Homologues of CESA4 - cellulose synthase A4 (LOC_OS01G54620.1), Homologues of CESA9 - cellulose synthase A9 (LOC_OS09G25490.1)
  Homologues of CSLD3 - cellulose synthase-like protein D3 (LOC_OS08G25710.1) = any of Araip.CQ2U7, Araip.HTG9W, Araip.82FZS
  Homologues of CESA4 - cellulose synthase A4 (LOC_OS01G54620.1) = any of Araip.ZEQ0E, Araip.BC9AA
  Homologues of CESA9 - cellulose synthase A9 (LOC_OS09G25490.1) = any of Araip.S31HP, Araip.Y0SMY, Araip.GQ2VC

Participating genes (10): Araip.5Y8KI, Araip.82FZS, Araip.BC9AA, Araip.CQ2U7, Araip.E6Q2M, Araip.GQ2VC, Araip.HTG9W, Araip.S31HP, Araip.Y0SMY, Araip.ZEQ0E

Name of the pathway: Cellulose biosynthesis
Plant Reactome R-AIP-1119314; GO: cellulose biosynthetic process (GO:0030244)

Part of: Carbohydrate metabolism